Pathway: Glycerolipid metabolism - Herbaspirillum sp. meg3
KEGG pathway hee00561
Organism: Herbaspirillum sp. meg3 (Prokaryotes > Bacteria > Betaproteobacteria > Herbaspirillum)
Projected from a reference pathway through KEGG orthologs, so not all of it need apply to this organism.
Class: Metabolism > Lipid metabolism

Reactions
- 1-Acyl-sn-glycerol 3-phosphate => Phosphatidate. Phosphatidate + CoA <=> 1-Acyl-sn-glycerol 3-phosphate + Acyl-CoA (R02241, EC 2.3.1.51). Catalysed by 1-acyl-sn-glycerol-3-phosphate acyltransferase: hmeg3_19865, hmeg3_21370.
- Glycerol => sn-Glycerol 3-phosphate. ATP + Glycerol <=> ADP + sn-Glycerol 3-phosphate (R00847, EC 2.7.1.30). Catalysed by glycerol kinase: glpK (hmeg3_22465).
- Acyl phosphate + sn-Glycerol 3-phosphate => 1-Acyl-sn-glycerol 3-phosphate. Acyl phosphate + sn-Glycerol 3-phosphate <=> 1-Acyl-sn-glycerol 3-phosphate + Orthophosphate (R12241, EC 2.3.1.275). Catalysed by acyl phosphate:glycerol-3-phosphate acyltransferase: hmeg3_19675.
- 1,2-Diacyl-sn-glycerol => 1,2-Diacyl-3-alpha-D-glucosyl-sn-glycerol. UDP-glucose + 1,2-Diacyl-sn-glycerol <=> UDP + 1,2-Diacyl-3-alpha-D-glucosyl-sn-glycerol (R10850, EC 2.4.1.337). Catalysed by 1,2-diacylglycerol 3-alpha-glucosyltransferase/glucuronosyltransferase: hmeg3_06145.
- D-Glyceraldehyde <=> D-Glycerate. D-Glyceraldehyde + NAD+ + H2O <=> D-Glycerate + NADH + H+ (R01752, EC 1.2.1.3). Catalysed by aldehyde dehydrogenase (NAD+): hmeg3_03795, hmeg3_10690, hmeg3_18145.
- D-Glycerate => 2-Phospho-D-glycerate. D-Glycerate + ATP <=> 2-Phospho-D-glycerate + ADP (R08572, EC 2.7.1.165). Catalysed by glycerate 2-kinase: hmeg3_07875; glycerate 2-kinase: hmeg3_17040.
- Acyl-[acyl-carrier protein] => Acyl phosphate. Acyl-[acyl-carrier protein] + Orthophosphate <=> Acyl phosphate + Acyl-carrier protein (R12240, EC 2.3.1.274). Catalysed by phosphate acyltransferase: hmeg3_16750.
